L-methionine biosynthesis via de novo pathway in Alteromonas profundi

Class: Amino-acid biosynthesis. Proteins placed by automatic annotation (unreviewed entries).

Sub-pathway: L-homoserine from L-aspartate
Step 1 of 3: aspartate kinase (EC 2.7.2.4). Genes: lysC (GTH32_00045, A0A7X5LHQ5)
  L-aspartate + ATP = 4-phospho-L-aspartate + ADP [RHEA:23776]
Step 1 of 3: aspartate kinase (EC 2.7.2.4); homoserine dehydrogenase (EC 1.1.1.3). Genes: thrA (GTH32_03390, A0A7X5LIZ6)
  L-aspartate + ATP = 4-phospho-L-aspartate + ADP [RHEA:23776]
  L-homoserine + NAD(+) = L-aspartate 4-semialdehyde + NADH + H(+) [RHEA:15757]
  L-homoserine + NADP(+) = L-aspartate 4-semialdehyde + NADPH + H(+) [RHEA:15761]
Step 2 of 3: aspartate-semialdehyde dehydrogenase (EC 1.2.1.11). Genes: asd (GTH32_06820, A0A7X5LKB6), asd (GTH32_12080, A0A7X5LNJ9)
  L-aspartate 4-semialdehyde + phosphate + NADP(+) = 4-phospho-L-aspartate + NADPH + H(+) [RHEA:24284]

Sub-pathway: O-succinyl-L-homoserine from L-homoserine
Step 1 of 1: homoserine O-succinyltransferase (EC 2.3.1.46). Genes: metA (GTH32_11535, A0A7X5RLK1)
  L-homoserine + succinyl-CoA = O-succinyl-L-homoserine + CoA [RHEA:22008]
